Pathway: Efferocytosis - Cryptococcus deneoformans JEC21
KEGG pathway cne04148
Organism: Cryptococcus deneoformans JEC21 (Eukaryotes > Fungi > Basidiomycetes > Tremellomycetes)
Genes are placed on KEGG's reference pathway by orthology. The organism may not use every step.
Class: Cellular Processes > Transport and catabolism

Interactions and regulation (reference wiring, genes placed by orthology)
CNA03720 [DRS2] binds CNN01860 [TMEM30].
CNA03720 [DRS2] changes state to Phosphatidylserine.
CNJ02000 [RAB5C]/CNM01190 [RAB5C] binds CNA01990 [VPS3] group (CNA01990 [VPS3], CNF03440 [VPS8], CNN01020 [VPS11], CNB00650 [VPS16], CNC01230 [VPS18], CNE01770 [VPS33A]).
CNH02800 [DUSP2S] inhibits CNE00350 [ERK]/CNE00520 [ERK].
CNE00350 [ERK]/CNE00520 [ERK] indirectly induces expression of CNH02370 [ATP2A].
CNC03390 [PQLC2]/CNB03360 [PQLC2] changes state to L-Arginine.
CNN01020 [VPS11] group (CNN01020 [VPS11], CNB00650 [VPS16], CNC01230 [VPS18], CNE01770 [VPS33A], CNH00630 [VPS39], CNI02550 [VPS41]) binds CNK00660 [RAB7A].

Genes
CND02910: D-erythro-sphingosine kinase, putative [K04718; EC 2.7.1.91]
CNE00350: Mitogen-activated protein kinase CPK1, putative [K04371; EC 2.7.11.24]
CNE00520: mitogen-activated protein (MAP) kinase [K04371; EC 2.7.11.24]
CNH02370: calcium-transporting ATPase, putative [K05853; EC 7.2.2.10]
CNC06590: mitogen-activated protein kinase, putative [K04441; EC 2.7.11.24]
CNH02800: protein tyrosine/threonine phosphatase, putative [K04459; EC 3.1.3.16, 3.1.3.48]
CNA03720: calcium transporting ATPase, putative [K14802; EC 7.6.2.1]
CNN01860: transcription regulator, putative [K26935]
CNF00450: hypothetical protein [K12366]
CNC04960: small GTPase, putative [K04392]
CNM00070: Rho GTPase, putative [K04392]
CNJ02000: GTPase, putative [K07889]
CNM01190: GTPase, putative [K07889]
CNA01990: conserved expressed protein [K20177]
CNF03440: late endosome to vacuole transport-related protein, putative [K20178]
CNN01020: vacuolar membrane protein, putative [K20179]
CNB00650: vacuole organization and biogenesis-related protein, putative [K20180]
CNC01230: DigA protein, putative [K20181]
CNE01770: ATP binding protein, putative [K20182]
CNH00630: Rab guanyl-nucleotide exchange factor, putative [K20183]
CNI02550: vacuolar protein sorting 41, putative [K20184]
CNK00660: RAB small monomeric GTPase, putative [K07897; EC 3.6.5.2]
CNC03390: conserved hypothetical protein [K23678]
CNB03360: vacuolar membrane protein, putative [K23678]
CNG00550: arginase, putative [K01476; EC 3.5.3.1]
CNC04890: ornithine decarboxylase, putative [K01581; EC 4.1.1.17]
CNE02310: ubiquinol-cytochrome c reductase iron-sulfur subunit, mitochondrial precursor, putative [K00411; EC 7.1.1.8]
CNA05760: lipid particle protein, putative [K01052; EC 3.1.1.13]
CNC02600: vacuolar membrane protein, putative [K07299]
